A KEGG organism pathway
Organism: Novilysobacter avium (Prokaryotes > Bacteria > other Gammaproteobacteria > Novilysobacter)
Derived from the reference map by orthology, which does not show that the pathway is active here.

## Reaction sequence 1 (genes listed for only part of it)
Step 1: L-Valine <=> 3-Methyl-2-oxobutanoic acid. L-Valine + 2-Oxoglutarate <=> 3-Methyl-2-oxobutanoic acid + L-Glutamate (R01214, EC 2.6.1.42). Catalysed by branched-chain amino acid aminotransferase: INQ42_02930.
Step 2: 3-Methyl-2-oxobutanoic acid => 2-Dehydropantoate. 5,10-Methylenetetrahydrofolate + 3-Methyl-2-oxobutanoic acid + H2O <=> Tetrahydrofolate + 2-Dehydropantoate (R01226, EC 2.1.2.11). Catalysed by 3-methyl-2-oxobutanoate hydroxymethyltransferase: panB (INQ42_08170).
Step 3: 2-Dehydropantoate <=> (R)-Pantoate. Reaction R02472. No gene is listed for this step.
Step 4: New starting compound: L-Aspartate => beta-Alanine. L-Aspartate <=> beta-Alanine + CO2 (R00489, EC 4.1.1.11). Catalysed by aspartate 1-decarboxylase: INQ42_08160.
Step 5: (R)-Pantoate + beta-Alanine => Pantothenate. ATP + (R)-Pantoate + beta-Alanine <=> AMP + Diphosphate + Pantothenate (R02473, EC 6.3.2.1). Catalysed by pantoate--beta-alanine ligase: INQ42_08165.

## Reaction sequence 2 (genes listed for only part of it)
Step 1: Pantothenate => D-4'-Phosphopantothenate. ATP + Pantothenate <=> ADP + D-4'-Phosphopantothenate (R03018, EC 2.7.1.33). Catalysed by type III pantothenate kinase: INQ42_01615.
Step 2: D-4'-Phosphopantothenate => (R)-4'-Phosphopantothenoyl-L-cysteine. Reaction R04230 or R04231. No gene is listed for this step.
Step 3: (R)-4'-Phosphopantothenoyl-L-cysteine => Pantetheine 4'-phosphate. Reaction R03269. No gene is listed for this step.
Step 4: Pantetheine 4'-phosphate <=> Dephospho-CoA. ATP + Pantetheine 4'-phosphate <=> Diphosphate + Dephospho-CoA (R03035, EC 2.7.7.3). Catalysed by pantetheine-phosphate adenylyltransferase: coaD (INQ42_04725).
Step 5: Dephospho-CoA => CoA. ATP + Dephospho-CoA <=> ADP + CoA (R00130, EC 2.7.1.24). Catalysed by dephospho-CoA kinase: INQ42_09885.

## Further reactions
* CoA + Apo-[acyl-carrier protein] => Acyl-carrier protein + Adenosine 3',5'-bisphosphate. CoA + Apo-[acyl-carrier protein] <=> Adenosine 3',5'-bisphosphate + Acyl-carrier protein (R01625, EC 2.7.8.-). Catalysed by 4'-phosphopantetheinyl transferase: INQ42_01270.
* Pyruvate => (S)-2-Acetolactate. (S)-2-Acetolactate + CO2 <=> 2 Pyruvate (R00226, EC 2.2.1.6). Catalysed by acetolactate synthase I/II/III large subunit: INQ42_02940; acetolactate synthase II small subunit: INQ42_02935.
* (S)-2-Acetolactate => (R)-2,3-Dihydroxy-3-methylbutanoate. (R)-2,3-Dihydroxy-3-methylbutanoate + NADP+ <=> (S)-2-Acetolactate + NADPH + H+ (R04439, EC 1.1.1.86). Catalysed by ketol-acid reductoisomerase: ilvC (INQ42_02945).
* (R)-2,3-Dihydroxy-3-methylbutanoate => 3-Methyl-2-oxobutanoic acid. (R)-2,3-Dihydroxy-3-methylbutanoate <=> 3-Methyl-2-oxobutanoic acid + H2O (R04441, EC 4.2.1.9). Catalysed by dihydroxy-acid dehydratase: INQ42_02950.
* Pantetheine => Pantetheine 4'-phosphate. ATP + Pantetheine <=> ADP + Pantetheine 4'-phosphate (R02971, EC 2.7.1.33). Catalysed by type III pantothenate kinase: INQ42_01615.
* N-((R)-Pantothenoyl)-L-cysteine => (R)-4'-Phosphopantothenoyl-L-cysteine. ATP + N-((R)-Pantothenoyl)-L-cysteine <=> ADP + (R)-4'-Phosphopantothenoyl-L-cysteine (R04391, EC 2.7.1.33). Catalysed by type III pantothenate kinase: INQ42_01615.

The pathway described above: Pantothenate and CoA biosynthesis - Novilysobacter avium
KEGG pathway lavi00770
Class: Metabolism > Metabolism of cofactors and vitamins

## Modules complete in this genome
* Valine/isoleucine biosynthesis, pyruvate => valine / 2-oxobutanoate => isoleucine (M00019)
